Bifidobacterium animalis subsp. lactis Bifidobacterium animalis subsp. lactis SF

Carbohydrate-active enzymes of this genome, by CAZy family (locus or protein name [GenBank protein]).
Taxonomy ID: 302911
Lineage: cellular organisms; Bacteria; Bacillati; Actinomycetota; Actinomycetes; Bifidobacteriales; Bifidobacteriaceae; Bifidobacterium; Bifidobacterium animalis
Glycoside Hydrolases (GH) in 40 proteins; GlycosylTransferases (GT) in 34 proteins; Carbohydrate Esterases (CE) in 5 proteins; Carbohydrate-Binding Modules (CBM) in 10 proteins

GH1
  P4D81_00505 [WFD12557.1]
GH2
  P4D81_01095 [WFD13940.1]
  P4D81_02150 [WFD12861.1]
GH3
  P4D81_08085 [WFD13929.1]
  P4D81_07460 [WFD13818.1]
  P4D81_04860 [WFD13353.1]
GH5+CBM10
  P4D81_06995 [WFD13736.1]
GH13
  P4D81_04500 [WFD13287.1]
  P4D81_07665 [WFD13852.1]
  P4D81_07025 [WFD13742.1]
  P4D81_04370 (fragment) [WFD13262.1]
  P4D81_04360 (fragment) [WFD13965.1]
  P4D81_00435 (GtfA) [WFD12545.1]
  P4D81_07565 [WFD13838.1]
  P4D81_05390 [WFD13446.1]
  P4D81_07530 [WFD13831.1]
  P4D81_04365 (fragment) [WFD13261.1]
GH25
  P4D81_07290 [WFD13788.1]
  P4D81_07295 [WFD13789.1]
GH30
  P4D81_08110 (fragment) [WFD13932.1]
  P4D81_06840 [WFD13708.1]
  P4D81_00005 (fragment) [WFD12466.1]
GH32
  P4D81_05965 [WFD13551.1]
GH36
  P4D81_07700 [WFD13856.1]
  P4D81_07395 [WFD13806.1]
  P4D81_07675 [WFD13854.1]
GH42
  P4D81_00010 [WFD12467.1]
GH43
  P4D81_02325 [WFD12890.1]
GH43+CBM91
  P4D81_02350 [WFD12895.1]
  P4D81_02365 [WFD12898.1]
GH51
  P4D81_00070 [WFD12477.1]
GH77
  P4D81_07535 (MalQ) [WFD13832.1]
  P4D81_01620 (MalQ) [WFD12760.1]
GH94
  P4D81_06855 (fragment) [WFD13711.1]
GH127
  P4D81_07645 [WFD13848.1]
GHnc
  P4D81_06605 [WFD13663.1]
GT1
  P4D81_06760 (fragment) [WFD13693.1]
  P4D81_06755 (PssD) (fragment) [WFD13692.1]
GT2
  P4D81_06710 [WFD13683.1]
  P4D81_06650 [WFD13672.1]
  P4D81_06665 [WFD13675.1]
  P4D81_07265 [WFD13783.1]
  P4D81_07335 [WFD13795.1]
  P4D81_07270 [WFD13784.1]
  P4D81_02220 [WFD12870.1]
  P4D81_06525 [WFD13649.1]
  P4D81_06660 [WFD13674.1]
  P4D81_06770 [WFD13695.1]
  P4D81_06675 [WFD13677.1]
  P4D81_06765 [WFD13694.1]
  P4D81_07285 [WFD13787.1]
  P4D81_06625 [WFD13667.1]
  P4D81_02230 [WFD12872.1]
  P4D81_06685 [WFD13994.1]
GT4
  P4D81_02820 [WFD12987.1]
  P4D81_03865 [WFD13957.1]
  P4D81_05235 [WFD13419.1]
  P4D81_04185 (GlgA) [WFD13962.1]
GT5
  P4D81_00645 [WFD12582.1]
GT28
  P4D81_05750 (MurG) [WFD13510.1]
GT35
  P4D81_00125 [WFD12487.1]
GT39
  P4D81_07435 [WFD13814.1]
GT51
  P4D81_06540 [WFD13652.1]
  P4D81_00840 [WFD12620.1]
GT111
  P4D81_06680 [WFD13678.1]
GT119
  P4D81_00180 [WFD12498.1]
  P4D81_05755 [WFD13511.1]
GT127
  P4D81_06670 [WFD13676.1]
GTnc
  P4D81_04745 [WFD13332.1]
  P4D81_06690 [WFD13679.1]
CE2
  P4D81_00500 [WFD12556.1]
CE4
  P4D81_00380 [WFD12534.1]
  P4D81_00605 [WFD12574.1]
CE20
  P4D81_02355 [WFD12896.1]
CEnc
  P4D81_02105 [WFD12853.1]
CBM23
  P4D81_07915 [WFD13898.1]
  P4D81_07910 (fragment) [WFD13897.1]
CBM48+GH13
  P4D81_04620 (GlgX) [WFD13968.1]
  P4D81_07510 [WFD13828.1]
  P4D81_04710 (GlgB) [WFD13325.1]
  P4D81_01635 (GlgX) [WFD12763.1]
CBM50
  P4D81_05815 [WFD13523.1]